AMP biosynthesis via de novo pathway in Flavobacterium phragmitis

Class: Purine metabolism. Proteins placed by automatic annotation (unreviewed entries).

Sub-pathway: AMP from IMP
Step 1 of 2: adenylosuccinate synthase (EC 6.3.4.4). Genes: purA (SAMN05216297_10752, A0A1I1RLQ7), purA (SAMN05216297_11084, A0A1I1U4C6)
  IMP + L-aspartate + GTP = N(6)-(1,2-dicarboxyethyl)-AMP + GDP + phosphate + 2 H(+) [RHEA:15753]
Step 2 of 2: adenylosuccinate lyase (EC 4.3.2.2). Genes: SAMN05216297_103456 (A0A1I1P098)
  (2S)-2-[5-amino-1-(5-phospho-beta-D-ribosyl)imidazole-4-carboxamido]succinate = 5-amino-1-(5-phospho-beta-D-ribosyl)imidazole-4-carboxamide + fumarate [RHEA:23920]
  N(6)-(1,2-dicarboxyethyl)-AMP = fumarate + AMP [RHEA:16853]
